Organism: Acetobacter oryzoeni. Proteins placed by automatic annotation (unreviewed entries).

Sub-pathway: pyridoxine 5'-phosphate from D-erythrose 4-phosphate
Step 4 of 5: 4-hydroxythreonine-4-phosphate dehydrogenase (EC 1.1.1.262). Genes: pdxA (EOV40_010440, A0A5B9GJ54)
  4-(phosphooxy)-L-threonine + NAD(+) = 3-amino-2-oxopropyl phosphate + CO2 + NADH [RHEA:32275]
Step 5 of 5: pyridoxine 5'-phosphate synthase (EC 2.6.99.2). Genes: pdxJ (EOV40_010445, A0A5B9GL95)
  3-amino-2-oxopropyl phosphate + 1-deoxy-D-xylulose 5-phosphate = pyridoxine 5'-phosphate + phosphate + 2 H2O + H(+) [RHEA:15265]

Pathway: pyridoxine 5'-phosphate biosynthesis (cofactor biosynthesis) in Acetobacter oryzoeni.
